# Protein modification > phosphorylation > TKL protein kinase superfamily > receptor-like protein kinase (RLCK-XI)

Organism: Hordeum vulgare
Source: MapMan bin assignment (PLAZA 5.0)

Genes assigned to this bin (3):
- Horvu_MOREX_1H01G571300
- Horvu_MOREX_4H01G349800
- Horvu_MOREX_7H01G687300

Identifier: 18.4.1.41
Parent bin: Protein modification > phosphorylation > TKL protein kinase superfamily
